Organism: Pseudarcicella hirudinis. Proteins placed by automatic annotation (unreviewed entries).

Member: 6-carboxytetrahydropterin synthase (EC 4.1.2.50). Genes: SAMN04515674_101301 (A0A1I5MGX5), SAMN04515674_101569 (A0A1I5N407)
  7,8-dihydroneopterin 3'-triphosphate + H2O = 6-carboxy-5,6,7,8-tetrahydropterin + triphosphate + acetaldehyde + 2 H(+) [RHEA:27966]
Member: 7-carboxy-7-deazaguanine synthase (EC 4.3.99.3). Genes: queE (SAMN04515674_104320, A0A1I5RZC7)
  6-carboxy-5,6,7,8-tetrahydropterin + H(+) = 7-carboxy-7-carbaguanine + NH4(+) [RHEA:27974]

Pathway: 7-cyano-7-deazaguanine biosynthesis (purine metabolism) in Pseudarcicella hirudinis.
